Organism: Solanum lycopersicum
Source: PlantRegMap
Method: promoter scan with the factor's binding motif, no further support

Genes with the motif in their promoter (593):
AGAL C5-SD CAB5 Cel1 CTR4 ERF-A2 ERF-F6 ERF7 EXP1 LAX3 MET1 ODC PLDa1 psi14C rpl38 Solyc00g007020.1 Solyc00g007140.1 Solyc00g007150.2 Solyc00g007230.1 Solyc00g008570.2 Solyc00g010110.1 Solyc00g010540.1 Solyc00g011140.1 Solyc00g012680.1 Solyc00g014840.1
Solyc00g017210.1 Solyc00g017230.1 Solyc00g017880.1 Solyc00g019620.1 Solyc00g020950.1 Solyc00g023590.2 Solyc00g024010.1 Solyc00g025520.1 Solyc00g025530.1 Solyc00g025540.1 Solyc00g026870.1 Solyc00g026880.1 Solyc00g026890.1 Solyc00g026900.1 Solyc00g028090.1 Solyc00g028100.1 Solyc00g028110.1 Solyc00g028520.1 Solyc00g028550.1 Solyc00g031040.1 Solyc00g031050.1 Solyc00g031060.1 Solyc00g031360.1 Solyc00g031370.1 Solyc00g031380.1
Solyc00g031490.1 Solyc00g031710.1 Solyc00g031730.1 Solyc00g033870.1 Solyc00g033880.1 Solyc00g036750.1 Solyc00g036760.1 Solyc00g050020.1 Solyc00g055940.1 Solyc00g055960.1 Solyc00g055970.1 Solyc00g088090.1 Solyc00g090130.1 Solyc00g094010.1 Solyc00g099570.1 Solyc00g109860.1 Solyc00g110060.1 Solyc00g113730.1 Solyc00g113740.1 Solyc00g114550.1 Solyc00g116150.1 Solyc00g120820.1 Solyc00g121230.1 Solyc00g121730.1 Solyc00g127540.1
Solyc00g130190.1 Solyc00g134820.1 Solyc00g153980.1 Solyc00g185850.1 Solyc00g186050.1 Solyc00g188850.2 Solyc00g286030.1 Solyc00g316030.1 Solyc01g005130.2 Solyc01g006000.2 Solyc01g006170.2 Solyc01g006710.2 Solyc01g007100.2 Solyc01g007190.2 Solyc01g008090.2 Solyc01g008190.2 Solyc01g008770.2 Solyc01g009790.1 Solyc01g010610.1 Solyc01g011170.1 Solyc01g012550.1 Solyc01g012670.1 Solyc01g012680.1 Solyc01g012740.1 Solyc01g012750.1
Solyc01g013790.1 Solyc01g013810.1 Solyc01g013840.1 Solyc01g013850.1 Solyc01g013860.1 Solyc01g013920.1 Solyc01g013930.1 Solyc01g013950.1 Solyc01g014040.1 Solyc01g014420.1 Solyc01g014800.1 Solyc01g015150.1 Solyc01g016620.1 Solyc01g016910.1 Solyc01g016970.1 Solyc01g048590.1 Solyc01g048600.1 Solyc01g056320.1 Solyc01g056640.1 Solyc01g056890.1 Solyc01g056900.1 Solyc01g056910.1 Solyc01g057160.1 Solyc01g057800.1 Solyc01g057880.1
Solyc01g058220.1 Solyc01g059810.1 Solyc01g065680.2 Solyc01g066950.1 Solyc01g079590.2 Solyc01g079610.2 Solyc01g079730.1 Solyc01g079770.2 Solyc01g086780.1 Solyc01g087480.1 Solyc01g087500.2 Solyc01g088440.2 Solyc01g089930.1 Solyc01g089980.2 Solyc01g090330.1 Solyc01g095170.2 Solyc01g095480.2 Solyc01g098540.2 Solyc01g098850.2 Solyc01g098860.2 Solyc01g099470.2 Solyc01g099970.2 Solyc01g100170.2 Solyc01g100790.1 Solyc01g104490.2
Solyc01g104610.1 Solyc01g105530.2 Solyc01g108710.2 Solyc01g109520.2 Solyc01g111890.2 Solyc01g113430.1 Solyc01g113450.1 Solyc01g113500.1 Solyc02g005280.1 Solyc02g021610.1 Solyc02g021790.1 Solyc02g022810.1 Solyc02g030290.1 Solyc02g030300.2 Solyc02g032130.1 Solyc02g050280.2 Solyc02g061860.1 Solyc02g064650.2 Solyc02g071080.1 Solyc02g071920.2 Solyc02g076730.2 Solyc02g076740.1 Solyc02g077100.2 Solyc02g078710.1 Solyc02g078860.2
Solyc02g082130.1 Solyc02g082340.2 Solyc02g082710.2 Solyc02g084080.1 Solyc02g084390.2 Solyc02g084480.1 Solyc02g085580.2 Solyc02g085850.1 Solyc02g085860.2 Solyc02g086110.2 Solyc02g089290.2 Solyc02g089800.2 Solyc02g092390.2 Solyc02g093960.2 Solyc03g006140.2 Solyc03g006310.2 Solyc03g006340.2 Solyc03g006470.2 Solyc03g006570.2 Solyc03g006840.2 Solyc03g006930.1 Solyc03g007050.2 Solyc03g019680.2 Solyc03g032120.2 Solyc03g043620.1
Solyc03g044620.2 Solyc03g044870.1 Solyc03g044910.1 Solyc03g051790.2 Solyc03g058340.2 Solyc03g058490.1 Solyc03g062650.2 Solyc03g070430.1 Solyc03g071510.1 Solyc03g071660.1 Solyc03g077940.1 Solyc03g080000.1 Solyc03g083190.1 Solyc03g083560.1 Solyc03g083640.1 Solyc03g083970.2 Solyc03g094080.2 Solyc03g095200.1 Solyc03g095290.2 Solyc03g095930.1 Solyc03g111240.1 Solyc03g112120.1 Solyc03g113370.2 Solyc03g114510.2 Solyc03g115130.2
Solyc03g115550.2 Solyc03g115680.2 Solyc03g117140.1 Solyc03g117270.1 Solyc03g118580.2 Solyc03g118700.2 Solyc03g120420.2 Solyc03g120740.1 Solyc04g005030.2 Solyc04g005890.1 Solyc04g008300.1 Solyc04g008680.2 Solyc04g009170.1 Solyc04g009870.1 Solyc04g010020.2 Solyc04g010150.1 Solyc04g015490.2 Solyc04g016160.2 Solyc04g016590.2 Solyc04g017660.1 Solyc04g018240.1 Solyc04g024470.1 Solyc04g024960.1 Solyc04g028410.1 Solyc04g049420.1
Solyc04g049530.1 Solyc04g050360.1 Solyc04g050420.1 Solyc04g050760.2 Solyc04g051280.2 Solyc04g051720.2 Solyc04g054460.2 Solyc04g056430.2 Solyc04g058070.2 Solyc04g064860.1 Solyc04g071120.2 Solyc04g072140.2 Solyc04g072520.1 Solyc04g076530.2 Solyc04g077130.1 Solyc04g081470.2 Solyc04g081500.2 Solyc04g082620.2 Solyc04g082880.2 Solyc05g005140.2 Solyc05g006450.1 Solyc05g007590.2 Solyc05g007600.1 Solyc05g008020.2 Solyc05g008280.1
Solyc05g008320.1 Solyc05g008990.2 Solyc05g009860.1 Solyc05g012260.2 Solyc05g012710.2 Solyc05g013590.1 Solyc05g013780.2 Solyc05g013880.1 Solyc05g014490.1 Solyc05g014620.1 Solyc05g015230.1 Solyc05g015730.1 Solyc05g016000.1 Solyc05g017800.1 Solyc05g018220.1 Solyc05g018330.1 Solyc05g018340.2 Solyc05g021540.1 Solyc05g023910.1 Solyc05g025840.1 Solyc05g026370.1 Solyc05g032740.1 Solyc05g041730.1 Solyc05g041750.1 Solyc05g042180.1
Solyc05g043210.1 Solyc05g047430.1 Solyc05g047510.1 Solyc05g050590.2 Solyc05g051340.1 Solyc05g052460.2 Solyc05g052590.1 Solyc05g052640.2 Solyc05g053490.2 Solyc05g054520.2 Solyc06g007610.2 Solyc06g008210.2 Solyc06g008310.2 Solyc06g008520.2 Solyc06g008530.1 Solyc06g019180.1 Solyc06g034210.1 Solyc06g036040.1 Solyc06g036190.1 Solyc06g036390.1 Solyc06g036490.1 Solyc06g036580.2 Solyc06g036720.2 Solyc06g043110.1 Solyc06g048620.2
Solyc06g049000.1 Solyc06g050180.1 Solyc06g050360.2 Solyc06g050380.1 Solyc06g050810.2 Solyc06g051340.1 Solyc06g051440.2 Solyc06g052000.1 Solyc06g060860.1 Solyc06g062410.1 Solyc06g062980.2 Solyc06g064460.2 Solyc06g064550.2 Solyc06g065840.2 Solyc06g066100.2 Solyc06g071470.2 Solyc06g072270.2 Solyc06g073130.2 Solyc06g073980.2 Solyc06g075390.2 Solyc06g075490.1 Solyc06g075790.2 Solyc06g076810.1 Solyc06g082390.2 Solyc06g082920.2
Solyc06g084380.2 Solyc07g006100.2 Solyc07g007850.2 Solyc07g014650.2 Solyc07g015800.1 Solyc07g017580.1 Solyc07g017910.1 Solyc07g019600.1 Solyc07g020780.1 Solyc07g021050.1 Solyc07g026700.1 Solyc07g032400.1 Solyc07g032500.1 Solyc07g032700.1 Solyc07g039270.2 Solyc07g041920.2 Solyc07g042170.2 Solyc07g042340.1 Solyc07g042420.1 Solyc07g043400.1 Solyc07g049390.1 Solyc07g051880.1 Solyc07g052350.2 Solyc07g055410.1 Solyc07g055650.1
Solyc07g062200.1 Solyc07g064280.2 Solyc07g066210.2 Solyc07g066270.2 Solyc08g006700.2 Solyc08g006940.2 Solyc08g007910.2 Solyc08g008130.2 Solyc08g008170.2 Solyc08g014290.1 Solyc08g016510.2 Solyc08g036580.1 Solyc08g042140.2 Solyc08g044230.1 Solyc08g044520.1 Solyc08g044530.1 Solyc08g047970.1 Solyc08g062040.1 Solyc08g062100.1 Solyc08g062110.1 Solyc08g062350.1 Solyc08g062560.2 Solyc08g065960.1 Solyc08g066030.2 Solyc08g066590.2
Solyc08g066830.1 Solyc08g067420.2 Solyc08g067430.2 Solyc08g067690.1 Solyc08g074330.1 Solyc08g074990.1 Solyc08g075310.2 Solyc08g075650.2 Solyc08g075660.1 Solyc08g076080.2 Solyc08g077040.2 Solyc08g078280.1 Solyc08g079000.2 Solyc08g079010.1 Solyc08g080880.1 Solyc08g081370.1 Solyc08g081630.1 Solyc08g082080.2 Solyc08g082090.1 Solyc08g082410.2 Solyc08g082550.1 Solyc09g005710.1 Solyc09g007340.2 Solyc09g009410.2 Solyc09g009650.2
Solyc09g010520.2 Solyc09g011240.2 Solyc09g011350.1 Solyc09g011450.2 Solyc09g012050.1 Solyc09g015900.1 Solyc09g018300.1 Solyc09g018660.1 Solyc09g031900.2 Solyc09g037080.1 Solyc09g037120.1 Solyc09g037130.1 Solyc09g050010.1 Solyc09g055810.1 Solyc09g055950.1 Solyc09g056210.1 Solyc09g056250.1 Solyc09g059690.1 Solyc09g060210.1 Solyc09g064510.2 Solyc09g064870.2 Solyc09g065080.1 Solyc09g065170.1 Solyc09g072940.1 Solyc09g074110.2
Solyc09g074620.2 Solyc09g074800.2 Solyc09g075230.1 Solyc09g075670.1 Solyc09g082150.1 Solyc09g083090.2 Solyc09g083320.1 Solyc09g092100.2 Solyc09g097850.1 Solyc09g097900.2 Solyc10g006330.2 Solyc10g007170.1 Solyc10g008370.2 Solyc10g008380.2 Solyc10g008480.2 Solyc10g009350.2 Solyc10g011880.1 Solyc10g012000.1 Solyc10g012020.1 Solyc10g012150.1 Solyc10g012220.1 Solyc10g018290.1 Solyc10g018410.1 Solyc10g035570.1 Solyc10g036750.1
Solyc10g036760.1 Solyc10g036800.1 Solyc10g037900.1 Solyc10g039300.1 Solyc10g045600.1 Solyc10g047840.1 Solyc10g049570.1 Solyc10g050260.1 Solyc10g050920.1 Solyc10g050930.1 Solyc10g051080.1 Solyc10g052500.1 Solyc10g052600.1 Solyc10g052810.1 Solyc10g054780.1 Solyc10g074770.1 Solyc10g076770.1 Solyc10g078660.1 Solyc10g081700.1 Solyc10g081930.1 Solyc10g083800.1 Solyc10g084090.1 Solyc10g084390.1 Solyc10g085420.1 Solyc10g085440.1
Solyc11g005310.1 Solyc11g005490.1 Solyc11g005580.1 Solyc11g005720.1 Solyc11g005970.1 Solyc11g006170.1 Solyc11g006320.1 Solyc11g008420.1 Solyc11g009000.1 Solyc11g010310.1 Solyc11g011620.1 Solyc11g011880.1 Solyc11g012130.1 Solyc11g012440.1 Solyc11g013060.1 Solyc11g013080.1 Solyc11g017040.1 Solyc11g017260.1 Solyc11g019900.1 Solyc11g019960.1 Solyc11g020010.1 Solyc11g020120.1 Solyc11g020560.1 Solyc11g022600.1 Solyc11g027680.1
Solyc11g030490.1 Solyc11g030500.1 Solyc11g039410.1 Solyc11g039520.1 Solyc11g040090.1 Solyc11g042450.1 Solyc11g050890.1 Solyc11g050920.1 Solyc11g050940.1 Solyc11g056420.1 Solyc11g056450.1 Solyc11g062330.1 Solyc11g064770.1 Solyc11g064780.1 Solyc11g065560.1 Solyc11g066020.1 Solyc11g066620.1 Solyc11g066690.1 Solyc11g066840.1 Solyc11g069140.1 Solyc11g071270.1 Solyc11g071910.1 Solyc11g072400.1 Solyc11g072580.1 Solyc11g073080.1
Solyc11g073150.1 Solyc12g005920.1 Solyc12g006060.1 Solyc12g006480.1 Solyc12g007060.1 Solyc12g007150.1 Solyc12g007180.1 Solyc12g008380.1 Solyc12g009090.1 Solyc12g009640.1 Solyc12g010240.1 Solyc12g010730.1 Solyc12g013560.1 Solyc12g013730.1 Solyc12g014090.1 Solyc12g014110.1 Solyc12g017810.1 Solyc12g021200.1 Solyc12g036640.1 Solyc12g038550.1 Solyc12g040720.1 Solyc12g042990.1 Solyc12g044850.1 Solyc12g056240.1 Solyc12g057150.1
Solyc12g062500.1 Solyc12g062670.1 Solyc12g062960.1 Solyc12g077550.1 Solyc12g094480.1 Solyc12g094540.1 Solyc12g094690.1 Solyc12g095870.1 Solyc12g096010.1 Solyc12g096050.1 Solyc12g098830.1 Solyc12g099310.1 Solyc12g099940.1 SSR2 ST1 TBG7 tbn1 TPSI1

Regulon: Solyc09g066260.2 targets
